Pathway: Apoptosis - fly - Ictalurus punctatus (channel catfish)
KEGG pathway ipu04214
Organism: Ictalurus punctatus (channel catfish) (Eukaryotes > Animals > Fishes > Siluriformes)
Derived from the reference map by orthology, which does not show that the pathway is active here.
Class: Cellular Processes > Cell growth and death

[Interactions and regulation (reference wiring, genes placed by orthology)]
  elf2b group (elf2b, elf2a, elf1, 108258693 [ELF1_2_4]) induces expression of casp7.
  prdx4 inhibits xiap/108269206 [XIAP].
  xiap/108269206 [XIAP] inhibits casp7 and traf4a/traf4b.
  casp7 inhibits btf3l4/btf3, lmnl3/lmnb2/lmnb1, eif5/100304714 [EIF5] and parp1.
  traf4a/traf4b activates map3k5/si:ch211-1i11.3.
  map3k5/si:ch211-1i11.3 indirectly activates mapk8a group (mapk8a, mapk8b, mapk10, mapk9).
  mapk8a group activates jun/june/108267848 [JUN] by phosphorylation.
  jun/june/108267848 [JUN] induces expression of dusp10.
  dusp10 inhibits mapk8a group.
  eif2ak3 activates atf4a.
  atf4a inhibits and represses expression of xiap/108269206 [XIAP].
  108263241 [HTRA2] inhibits xiap/108269206 [XIAP].
  casp10 group (casp10, casp8, 100304635 [CASP8], 108273129 [CASP8], 108278050 [CASP8]) activates casp7.
  egfra activates kras/zgc:55558.
  kras/zgc:55558 activates braf.
  braf activates mapk1/mapk3.
  The complex of stk3 + sav1 + lats1/lats2 inhibits and represses expression of xiap/108269206 [XIAP].
  atm activates tp63.
  atr activates tp63.
  traf6 activates the complex of tab2 + map3k7.
  map3k7 activates map2k7 by phosphorylation.
  map2k7 activates mapk8a group by phosphorylation.

[Genes]
  btf3l4 (100529020): nascent polypeptide-associated complex subunit beta [K01527]
  btf3 (108259945): nascent polypeptide-associated complex subunit beta [K01527]
  apaf1 (108274767): apoptotic protease-activating factor 1 isoform X1 [K02084]
  boka (108272100): Bcl-2-related ovarian killer protein [K02561]
  bokb (108278148): Bcl-2-related ovarian killer protein [K02561]
  traf6 (108259200): TNF receptor-associated factor 6 [K03175; EC 2.3.2.27]
  100304714: translation initiation factor 5 [K03262]
  eif5 (108258083): translation initiation factor 5 [K03262]
  prdx4 (108260180): peroxiredoxin-4 [K03386; EC 1.11.1.24]
  egfra (108280575): epidermal growth factor receptor [K04361; EC 2.7.10.1]
  braf (108279928): serine/threonine-protein kinase B-raf [K04365; EC 2.7.11.1]
  mapk1 (108255782): mitogen-activated protein kinase 1 [K04371; EC 2.7.11.24]
  mapk3 (108256206): mitogen-activated protein kinase 3 [K04371; EC 2.7.11.24]
  atf4a (108273192): cyclic AMP-dependent transcription factor ATF-4 [K04374]
  casp7 (108273727): caspase-7 isoform X1 [K04397; EC 3.4.22.60]
  100304635: caspase 8 [K04398; EC 3.4.22.61]
  casp10 (108266930): caspase-8 isoform X1 [K04398; EC 3.4.22.61]
  casp8 (108273098): caspase-8 isoform X1 [K04398; EC 3.4.22.61]
  108273129: caspase-8 [K04398; EC 3.4.22.61]
  108278050: caspase-8 [K04398; EC 3.4.22.61]
  tab2 (108275278): TAK1-binding protein 2 [K04404]
  stk3 (108256932): serine/threonine-protein kinase 3 [K04412]
  map3k5 (108257027): mitogen-activated protein kinase kinase kinase 5 isoform X1 [K04426; EC 2.7.11.25]
  si:ch211-1i11.3 (108268173): mitogen-activated protein kinase kinase kinase 5 isoform X3 [K04426; EC 2.7.11.25]
  map3k7 (108256841): mitogen-activated protein kinase kinase kinase 7 isoform X1 [K04427; EC 2.7.11.25]
  map2k7 (108258614): dual specificity mitogen-activated protein kinase kinase 7 isoform X1 [K04431; EC 2.7.12.2]
  mapk8a (108263675): mitogen-activated protein kinase 8 isoform X1 [K04440; EC 2.7.11.24]
  mapk8b (108274025): mitogen-activated protein kinase 8 isoform X2 [K04440; EC 2.7.11.24]
  mapk10 (108278438): mitogen-activated protein kinase 10 isoform X6 [K04440; EC 2.7.11.24]
  mapk9 (108278622): mitogen-activated protein kinase 9 isoform X1 [K04440; EC 2.7.11.24]
  jun (108258130): transcription factor AP-1 [K04448]
  june (108260086): junE proto-oncogene, AP-1 transcription factor subunit [K04448]
  108267848: transcription factor Jun isoform X1 [K04448]
  xiap (108269205): E3 ubiquitin-protein ligase XIAP isoform X1 [K04725; EC 2.3.2.27]
  108269206: E3 ubiquitin-protein ligase XIAP isoform X1 [K04725; EC 2.3.2.27]
  aifm1 (108259910): apoptosis-inducing factor 1, mitochondrial isoform X1 [K04727; EC 1.-.-.-]
  atm (108280662): serine-protein kinase ATM [K04728; EC 2.7.11.1]
  tspo (100528466): translocator protein [K05770]
  mfn2 (108265739): mitofusin-2 [K06030; EC 3.6.5.-]
  atr (108280302): serine/threonine-protein kinase ATR [K06640; EC 2.7.11.1]
  lmnl3 (108270534): lamin L3 isoform X1 [K07611]
  lmnb2 (108270863): lamin-B2 [K07611]
  lmnb1 (108277260): lamin-B1 isoform X1 [K07611]
  zgc:55558 (108258948): GTPase KRas isoform X1 [K07827]
  kras (108274959): GTPase KRas isoform X2 [K07827]
  rhot1a (108257070): mitochondrial Rho GTPase 1-A isoform X1 [K07870; EC 3.6.5.-]
  rhot1b (108272928): mitochondrial Rho GTPase 1b [K07870; EC 3.6.5.-]
  108263241: serine protease HTRA2, mitochondrial [K08669; EC 3.4.21.108]
  108273362: cytochrome c [K08738]
  lats1 (108256712): serine/threonine-protein kinase LATS1 [K08791; EC 2.7.11.1]
  lats2 (108266572): serine/threonine-protein kinase LATS2 [K08791; EC 2.7.11.1]
  eif2ak3 (108263654): eukaryotic translation initiation factor 2-alpha kinase 3 isoform X1 [K08860; EC 2.7.11.1]
  108258693: E74-like factor 1/2/4 [K09428]
  elf2b (108260992): E74-like factor 1/2/4 [K09428]
  elf2a (108268600): E74-like factor 1/2/4 [K09428]
  elf1 (108269028): E74-like factor 1/2/4 [K09428]
  traf4a (108277967): TNF receptor-associated factor 4 [K09848]
  traf4b (108279198): TNF receptor-associated factor 4 [K09848]
  tp63 (108271911): tumor protein p63 [K10149]
  birc6 (108269600): baculoviral IAP repeat-containing protein 6 isoform X1 [K10586; EC 2.3.2.23]
  sav1 (108263513): scaffold protein salvador [K16686]
  si:dkey-32e23.4 (108265374): dynamin-1-like protein isoform X2 [K17065; EC 3.6.5.5]
  dnm1l (108269241): dynamin-1-like protein isoform X2 [K17065; EC 3.6.5.5]
  dusp10 (108279227): dual specificity protein phosphatase 10 isoform X1 [K20216; EC 3.1.3.16, 3.1.3.48]
  parp1 (108258033): poly [ADP-ribose] polymerase 1 [K24070; EC 2.4.2.30]
